Phosphotransferase system (PTS) - Streptomyces mobaraensis
KEGG pathway smob02060
Organism: Streptomyces mobaraensis (Prokaryotes > Bacteria > Actinomycetota > Streptomyces)
Projected from a reference pathway through KEGG orthologs, so not all of it need apply to this organism.
Only part of this genome's gene assignments is listed here.
Class: Environmental Information Processing > Membrane transport

Interactions and regulation (reference wiring, genes placed by orthology)
- Key: -> activation, -| inhibition, => induced expression, =| repressed expression, --- binding, -+- dissociation, ..> indirect effect, -/- lost interaction, ... state change.
- ptsP -> J7W19_24460 [ptsH] (phosphorylation)
- J7W19_24460 [ptsH] -> J7W19_04220 [crr]; J7W19_11785 [nagE]/J7W19_11790 [nagE]; J7W19_18980 [scrA]; J7W19_12275 [manP] (phosphorylation)
- J7W19_04220 [crr] is linked to D-Glucose 6-phosphate (relation type not given)
- J7W19_11785 [nagE]/J7W19_11790 [nagE] is linked to N-Acetyl-D-glucosamine 6-phosphate (relation type not given)
- J7W19_04220 [crr] is linked to Maltose 6'-phosphate/D-Glucose 6-phosphate (relation type not given)
- J7W19_18980 [scrA] is linked to Sucrose 6-phosphate (relation type not given)
- J7W19_04220 [crr] is linked to Arbutin 6-phosphate/Salicin 6-phosphate/6-Phospho-beta-D-glucosyl-(1,4)-D-glucose (relation type not given)
- J7W19_04220 [crr] is linked to N-Acetylmuramic acid 6-phosphate (relation type not given)
- J7W19_04220 [crr] is linked to alpha,alpha'-Trehalose 6-phosphate (relation type not given)
- J7W19_12275 [manP] -> D-Mannose 6-phosphate (phosphorylation)
- J7W19_24460 [ptsH] -> J7W19_13170 [fruA] (phosphorylation)
- D-Glucose is linked to J7W19_04220 [crr] (relation type not given)
- pfkB is linked to beta-D-Fructose 1,6-bisphosphate (relation type not given)
- N-Acetyl-D-glucosamine is linked to J7W19_11785 [nagE]/J7W19_11790 [nagE] (relation type not given)
- Maltose/D-Glucose is linked to J7W19_04220 [crr] (relation type not given)
- Sucrose is linked to J7W19_18980 [scrA] (relation type not given)
- Arbutin/Salicin/Cellobiose is linked to J7W19_04220 [crr] (relation type not given)
- alpha,alpha-Trehalose is linked to J7W19_04220 [crr] (relation type not given)
- N-Acetylmuramate is linked to J7W19_04220 [crr] (relation type not given)
- D-Mannose -> J7W19_12275 [manP] (phosphorylation)

Genes
- pfkB (J7W19_13175): 1-phosphofructokinase [K00882; EC 2.7.1.56]
- J7W19_13170: PTS sugar transporter subunit IIA [K02770; EC 2.7.1.202]
- J7W19_04220: PTS glucose transporter subunit IIA [K02777; EC 2.7.1.-]
- J7W19_24460: HPr family phosphocarrier protein [K02784]
- J7W19_11785: PTS transporter subunit EIIC [K02804; EC 2.7.1.193]
- J7W19_11790: PTS transporter subunit EIIC [K02804; EC 2.7.1.193]
- J7W19_18980: PTS transporter subunit EIIC [K02810; EC 2.7.1.211]
- ptsP (J7W19_04225): phosphoenolpyruvate--protein phosphotransferase [K08483; EC 2.7.3.9]
- J7W19_12275: PTS sugar transporter subunit IIA [K25814; EC 2.7.1.191]
